L-valine degradation in Pikeienuella piscinae

Class: Amino-acid degradation. Proteins placed by automatic annotation (unreviewed entries).

Member: 3-hydroxyisobutyrate dehydrogenase (EC 1.1.1.31). Genes: mmsB (G5B40_19595, A0A7M3T624)
  3-hydroxy-2-methylpropanoate + NAD(+) = 2-methyl-3-oxopropanoate + NADH + H(+) [RHEA:17681]
